One subsystem of EMBL GEMs Thermocrispum agreste DSM 44070, a genome-scale metabolic model of Thermocrispum agreste DSM 44070: 3 reactions and 3 genes.
The model file names no subsystems; reactions are grouped by the subsystem or pathway that their identifiers have in BiGG, VMH, KEGG or MetaCyc, so a group may be only a fragment of its pathway.

reaction | equation | compartment | EC | gene rule | PMID
HSDx | L-Homoserine + NAD+ <-> L-Aspartate 4-semialdehyde + H+ + NADH | cytosol | 1.1.1.3 | WP_028847872.1 | -
L-allo-Threonine Aldolase | L-Allo-threonine -> Acetaldehyde + Glycine | cytosol | 4.1.2.5 | WP_051309991.1 | -
Threonine aldolase | L-Threonine -> Acetaldehyde + Glycine | cytosol | 4.1.2.5 | WP_028848557.1 or WP_051309991.1 | -

Subsystem: Glycine, serine, alanine, and threonine metabolism